RNA biosynthesis > RNA polymerase III-dependent transcription > transcription factor (TFIIIa)
Phyllostachys edulis, MapMan bin assignment (PLAZA 5.0)

Identifier: 15.4.2
Parent bin: RNA biosynthesis > RNA polymerase III-dependent transcription

Genes assigned to this bin (3):
- PH02Gene05655
- PH02Gene27780
- PH02Gene04396
